One subsystem of Gut microbiome atlas model msp_1488, a genome-scale metabolic model of unclassified Bacteroidales (metagenomic species pangenome msp_1488): 13 reactions.
The model file names no subsystems; reactions are grouped by the subsystem or pathway that their identifiers have in BiGG, VMH, KEGG or MetaCyc, so a group may be only a fragment of its pathway.

1. S-Adenosyl-L-homocysteine hydrolase, EC 3.3.1.1
   Adenosine + Homocysteine -> H2O + S-Adenosyl-homocysteine  (cytosol)

2. S-Adenosyl-L-homocysteine homocysteinylribohydrolase, EC 3.2.2.9
   H2O + S-Adenosyl-homocysteine <-> Adenine + S-Ribosylhomocysteine  (cytosol)

3. serine O-acetyltransferase, EC 2.3.1.30
   Acetyl-CoA + L-Serine -> CoA + O-Acetyl-L-serine  (cytosol)

4. L-Serine hydro-lyase (deaminating), EC 4.3.1.17
   L-Serine <-> H2O + Dehydroalanine  (cytosol)

5. L-Cysteine L-homocysteine-lyase (deaminating), EC 4.1.99.1, 4.4.1.1, 4.4.1.8
   H2O + L-Cysteine -> NH3 + Pyruvate + H2S  (cytosol)

6. L-Cystine Lysteine-lyase (deaminating), EC 4.4.1.1, 4.4.1.8
   H2O + L-Cystine <-> NH3 + Pyruvate + Thiocysteine  (cytosol)

7. L-Cysteine:oxygen oxidoreductase, EC 1.13.11.20
   O2 + L-Cysteine -> H+ + 3-Sulfinoalanine  (cytosol)

8. 5-Methyltetrahydrofolate:L-homocysteine S-methyltransferase, EC 2.1.1.13, 2.1.1.14
   5-Methyltetrahydrofolate + Homocysteine -> L-Methionine + Tetrahydrofolate  (cytosol)

9. ATP:L-methione S-adenosyltransferase, EC 2.5.1.6
   H2O + ATP + L-Methionine <-> Phosphate + PPi + S-Adenosyl-L-methionine  (cytosol)

10. L-cysteate bisulfite-lyase (deaminating), EC 4.4.1.25
   H2O + L-Cysteate -> NH3 + Pyruvate + Sulfite  (cytosol)

11. L-Cysteine:2-oxoglutarate aminotransferase, EC 2.6.1.3, 2.6.1.1
   2-Oxoglutarate + L-Cysteine <-> L-Glutamate + Mercaptopyruvate  (cytosol)

12. L-Cysteate:2-oxoglutarate aminotransferase, EC 2.6.1.1
   2-Oxoglutarate + L-Cysteate <-> L-Glutamate + 3-Sulfopyruvate  (cytosol)

13. 3-Sulfino-L-alanine:2-oxoglutarate aminotransferase, EC 2.6.1.1
   L-Glutamate + 3-Sulfinopyruvate -> 2-Oxoglutarate + 3-Sulfinoalanine  (cytosol)

Subsystem: Cysteine and methionine metabolism